Pseudomonas siliginis OTU6MONEA1

Carbohydrate-active enzymes of this genome, by CAZy family (locus or protein name [GenBank protein]).
Taxonomy ID: 2842346
Lineage: cellular organisms; Bacteria; Pseudomonadati; Pseudomonadota; Gammaproteobacteria; Pseudomonadales; Pseudomonadaceae; Pseudomonas
Glycoside Hydrolases (GH) in 33 proteins; GlycosylTransferases (GT) in 53 proteins; Polysaccharide Lyases (PL) in 3 proteins; Carbohydrate Esterases (CE) in 4 proteins; Auxiliary Activitys (AA) in 1 proteins; Carbohydrate-Binding Modules (CBM) in 8 proteins

GH3 (2): NF679_06215 (BglX) [UST96703.1]; NF679_17745 (NagZ) [UST93836.1]
GH13 (4): NF679_12850 [UST97948.1]; NF679_21125 (TreC) [UST94474.1]; NF679_12795 (TreS) [UST97937.1]; NF679_12790 [UST97936.1]
GH15 (1): NF679_08910 [UST97213.1]
GH16 (1): NF679_12150 [UST97818.1]
GH17 (1): NF679_07675 [UST96980.1]
GH17+GT2 (1): NF679_05225 [UST96513.1]
GH19 (3): NF679_17290 [UST93747.1]; NF679_26020 [UST95396.1]; NF679_05620 [UST96588.1]
GH23 (3): NF679_18445 [UST93966.1]; NF679_17810 [UST93848.1]; NF679_04750 (MltF) [UST96429.1]
GH23+CBM50+CBM50 (1): NF679_10060 [UST97421.1]
GH50 (1): NF679_05895 [UST96640.1]
GH73 (1): NF679_07200 (FlgJ) [UST96887.1]
GH77 (1): NF679_12855 (MalQ) [UST97949.1]
GH102 (1): NF679_24580 [UST95124.1]
GH103 (2): NF679_23065 (MltB) [UST94839.1]; NF679_23030 [UST94833.1]
GH186 (2): NF679_01745 [UST95858.1]; NF679_04935 [UST96465.1]
GHnc (4): NF679_17615 [UST93812.1]; NF679_14125 [UST98100.1]; NF679_19065 (MltG) [UST94088.1]; NF679_23060 [UST94838.1]
GT2 (11): NF679_09700 [UST97352.1]; NF679_00790 (PgaC) [UST95683.1]; NF679_02030 [UST95915.1]; NF679_06610 [UST96773.1]; NF679_04535 (Alg8) [UST96386.1]; NF679_12820 [UST97942.1]; NF679_18595 [UST93996.1]; NF679_01750 (MdoH) [UST95859.1]; NF679_12165 [UST97821.1]; NF679_09695 [UST97351.1]; NF679_07255 [UST96898.1]
GT2+GT2 (1): NF679_18580 [UST93993.1]
GT2+GT2+GTnc (1): NF679_07215 [UST96890.1]
GT2+GT4 (1): NF679_18565 [UST93990.1]
GT4 (15): NF679_26575 [UST95505.1]; NF679_12175 [UST97823.1]; NF679_17600 [UST93809.1]; NF679_26540 [UST95498.1]; NF679_04205 [UST96322.1]; NF679_02200 [UST95949.1]; NF679_02260 [UST95959.1]; NF679_26580 [UST95506.1]; NF679_20380 [UST98136.1]; NF679_09710 [UST97354.1]; NF679_02235 [UST95955.1]; NF679_12180 [UST97824.1]; NF679_26545 [UST95499.1]; NF679_06390 [UST96735.1]; NF679_26585 [UST95507.1]
GT5 (1): NF679_12865 (GlgA) [UST97951.1]
GT9 (2): NF679_02190 (WaaF) [UST95947.1]; NF679_02195 (RfaC) [UST95948.1]
GT19 (1): NF679_05340 (LpxB) [UST98052.1]
GT26 (1): NF679_12185 [UST97825.1]
GT28 (1): NF679_21605 (MurG) [UST94568.1]
GT30 (1): NF679_02310 (WaaA) [UST95969.1]
GT35 (1): NF679_01635 [UST95838.1]
GT44 (1): NF679_02920 [UST96083.1]
GT51 (3): NF679_22220 (MrcB) [UST94676.1]; NF679_01885 [UST95886.1]; NF679_24875 (MtgA) [UST95181.1]
GT73 (1): NF679_01350 [UST95786.1]
GT104 (1): NF679_18345 (EarP) [UST93946.1]
GT119 (2): NF679_23070 (RodA) [UST98151.1]; NF679_21610 (FtsW) [UST98143.1]
GT121 (2): NF679_02270 [UST95961.1]; NF679_09705 [UST97353.1]
GTnc (3): NF679_07275 (PseG) [UST96902.1]; NF679_14075 [UST93137.1]; NF679_02250 [UST95957.1]
PL5 (1): NF679_04505 [UST96380.1]
PL7 (2): NF679_24515 [UST95111.1]; NF679_12140 [UST97816.1]
CE4 (1): NF679_08215 (PuuE) [UST97080.1]
CE4+GH153 (1): NF679_00785 (PgaB) [UST95682.1]
CE9 (1): NF679_04790 (NagA) [UST96437.1]
CE11 (1): NF679_21575 (LpxC) [UST94562.1]
AA10 (1): NF679_16165 [UST93533.1]
CBM48+GH13 (3): NF679_12840 (GlgX) [UST97946.1]; NF679_12800 (GlgB) [UST97938.1]; NF679_12860 (TreZ) [UST97950.1]
CBM50 (4): NF679_00090 [UST95550.1]; NF679_01245 (LysM) [UST95767.1]; NF679_05425 [UST96549.1]; NF679_02480 [UST98034.1]